One subsystem of 1206722.4 (emmamglass/ProbioticsAndWomensHealth), a genome-scale metabolic model of Nocardia araoensis NBRC 100135: 35 reactions and 65 genes.
The model file names no subsystems; reactions are grouped by the subsystem or pathway that their identifiers have in BiGG, VMH, KEGG or MetaCyc, so a group may be only a fragment of its pathway.
Identifiers like req:REQ_43370 are KEGG genes, often of other species, which seem to stand in for this genome's matching genes.

1. Phosphoglycerate Dehydrogenase, EC 1.1.1.95
   3-Phosphoglycerate + NAD ⇌ 3-Phosphonooxypyruvate + NADH + H+  (cytosol)
   Genes: req:REQ_43370 or noz:DMB37_10640

2. 3Php Transaminase, EC 2.6.1.52
   2-Oxoglutarate + phosphoserine ⇌ L-Glutamate + 3-Phosphonooxypyruvate  (cytosol)
   Genes: ncy:NOCYR_0663

3. L-2,4-diaminobutyrate:2-oxoglutarate 4-aminotransferase, EC 2.6.1.-, 2.6.1.76
   L-Glutamate + L-Aspartate4-semialdehyde ⇌ L-2,4-Diaminobutyrate + 2-Oxoglutarate  (cytosol)
   Genes: nfr:ERS450000_02821 or nbr:O3I_025735

4. rxn07840, EC 1.14.11.-, 1.14.11.55
   O2 + 2-Oxoglutarate + Ectoine → 5-Hydroxyectoine + CO2 + Succinate  (cytosol)
   Genes: nbr:O3I_025725

5. N2-acetyl-L-2,4-diaminobutanoate amidohydrolase, EC 3.5.1.-, 3.5.1.125
   H2O + (2S)-2-acetamido-4-aminobutanoate ⇌ Acetate + L-2,4-Diaminobutyrate  (cytosol)
   Genes: daa:AKL17_0185

6. L-2,4-diaminobutyrate acetyltransferase, EC 2.3.1.178
   Acetyl-CoA + L-2,4-Diaminobutyrate → N-gamma-Acetyldiaminobutyrate + CoA + H+  (cytosol)
   Genes: noz:DMB37_05135

7. Ectoine hydro-lyase, EC 4.2.1.108
   N-gamma-Acetyldiaminobutyrate ⇌ Ectoine + H2O  (cytosol)
   Genes: nbr:O3I_025730

8. R09800, EC 3.5.4.44
   H2O + Ectoine ⇌ (2S)-2-acetamido-4-aminobutanoate  (cytosol)
   Genes: pbo:PACID_31230 or htq:FRZ44_08400

9. Aminoacetone:Oxygen Oxidoreductase(Deaminating), EC 1.4.3.21, 1.4.3.4
   Aminoacetone + H2O + O2 → NH3 + H2O2 + 2-Oxopropanal  (cytosol)
   Genes: nod:FOH10_20470 or roa:Pd630_LPD05929 or nfa:NFA_27860 or nfa:NFA_26430 or noz:DMB37_27810

10. Creatine amidinohydrolase, EC 3.5.3.3
   Creatine + H2O → Urea + Sarcosine  (cytosol)
   Genes: cfn:CFAL_02435 or mamo:A6B35_32655

11. Aspartate Kinase, EC 2.7.2.4
   ATP + L-Aspartate ⇌ 4-Phospho-L-aspartate + ADP  (cytosol)
   Genes: nbr:O3I_001615

12. Aspartate-Semialdehyde Dehydrogenase, EC 1.2.1.11
   NADPH + H+ + 4-Phospho-L-aspartate ⇌ L-Aspartate4-semialdehyde + NADP + Phosphate  (cytosol)
   Genes: noz:DMB37_22695 or kci:CKCE_0405

13. Homoserine Dehydrogenase, EC 1.1.1.3
   NAD + L-Homoserine ⇌ NADH + H+ + L-Aspartate4-semialdehyde  (cytosol)
   Genes: nfr:ERS450000_03063

14. Homoserine Dehydrogenase, EC 1.1.1.3
   NADP + L-Homoserine ⇌ NADPH + H+ + L-Aspartate4-semialdehyde  (cytosol)
   Genes: nfr:ERS450000_03063

15. D-Glycerate Dehydrogenase, EC 1.1.1.79, 1.1.1.81
   NADP + Glycerate ⇌ Hydroxypyruvate + NADPH + H+  (cytosol)
   Genes: plap:EAO79_03370 or bjp:RN69_38485

16. D-Glycerate Dehydrogenase, EC 1.1.1.26, 1.1.1.29, 1.1.1.81
   NAD + Glycerate ⇌ NADH + H+ + Hydroxypyruvate  (cytosol)
   Genes: plap:EAO79_03370 or bjp:RN69_38485 or nge:Natgr_2463

17. Betaine-Aldehyde Dehydrogenase, EC 1.2.1.8
   Betaine aldehyde + H2O + NAD ⇌ BET + NADH + 2 H+  (cytosol)
   Genes: star:G3545_24405 or azc:AZC_1184 or sno:Snov_3030 or hdi:HDIA_4710 or snj:A7E77_00810 or amn:RAM_21720 or bbar:RHAL1_02307 or mphl:MPHLCCUG_03023 or anc:GBB76_09075 or aua:M673_09335

18. P-Cumic Alcohol:Nadp+ Oxidoreductase, EC 1.2.1.8
   H2O + NADP + Betaine aldehyde ⇌ NADPH + 2 H+ + BET  (cytosol)
   Genes: star:G3545_24405 or azc:AZC_1184 or sno:Snov_3030 or hdi:HDIA_4710 or snj:A7E77_00810 or amn:RAM_21720 or bbar:RHAL1_02307 or mphl:MPHLCCUG_03023 or anc:GBB76_09075 or aua:M673_09335

19. L-O-Phosphoserine phosphohydrolase, EC 3.1.3.3
   phosphoserine + H2O → Phosphate + L-Serine  (cytosol)
   Genes: ssyi:EKG83_05825 or nbr:O3I_032180

20. Cdp-Diacylglycerol:L-Serine 3-Phosphatidyltransferase, EC 2.7.8.8
   L-Serine + CDP-diacylglycerol ⇌ CMP + ps_BS + H+  (cytosol)
   Genes: nfa:NFA_52800

21. L-Serine Ammonia-Lyase, EC 4.2.1.13, 4.3.1.17, 4.3.1.19
   L-Serine → NH3 + Pyruvate  (cytosol)
   Genes: noz:DMB37_12605 or noz:DMB37_33695 or noz:DMB37_32575 or noz:DMB37_29275

22. L-Serine Hydro-Lyase (Adding Hydrogen Sulfide, L-Cysteine-Forming), EC 4.2.1.22
   L-Serine + H+ + H2S ⇌ H2O + L-Cysteine  (cytosol)
   Genes: rha:RHA1_ro00594 or ncy:NOCYR_4658 or nfa:NFA_48320

23. CYSTATHIONINE-BETA-SYNTHASE-RXN, EC 4.2.1.22
   L-Serine + Homocysteine ⇌ (2R)-2-azaniumyl-4-{[(2R)-2-azaniumyl-2-carboxylatoethyl]sulfanyl}butanoate + H2O  (cytosol)
   Genes: rha:RHA1_ro00594 or ncy:NOCYR_4658 or nfa:NFA_48320

24. CYSTAGLY-RXN
   H2O + (2R)-2-azaniumyl-4-{[(2R)-2-azaniumyl-2-carboxylatoethyl]sulfanyl}butanoate → NH3 + L-Cysteine + 2-Oxobutyrate  (cytosol)

25. Tryptophan Synthase, EC 4.2.1.20
   L-Serine + Indoleglycerol phosphate ⇌ H2O + L-Tryptophan + Glyceraldehyde3-phosphate  (cytosol)
   Genes: ncy:NOCYR_3535 or nbr:O3I_012415 or nbr:O3I_012420

26. 5,10-Methylenetetrahydrofolate:glycine hydroxymethyltransferase, EC 2.1.2.1
   L-Serine + Tetrahydrofolate ⇌ H2O + Glycine + 5-10-Methylenetetrahydrofolate  (cytosol)
   Genes: aji:C0Z10_10315 or nah:F5544_38415

27. Glycine-Cleavage Complex (Lipoylprotein), Mitochondrial, EC 1.4.4.2
   Glycine + H+ + Lipoylprotein ⇌ S-Aminomethyldihydrolipoylprotein + CO2  (cytosol)
   Genes: noz:DMB37_39550

28. S-Aminomethyldihydrolipoylprotein:(6S)-Tetrahydrofolate Aminomethyltransferase (Ammonia-Forming), EC 2.1.2.10
   Tetrahydrofolate + S-Aminomethyldihydrolipoylprotein ⇌ NH3 + 5-10-Methylenetetrahydrofolate + Dihydrolipolprotein  (cytosol)
   Genes: htr:EPV75_09235 or nde:NIDE1059 or noz:DMB37_31905

29. dihydrolipoylprotein:NAD+ oxidoreductase, EC 1.8.1.4
   NAD + Dihydrolipolprotein ⇌ NADH + Lipoylprotein + H+  (cytosol)
   Genes: neo:CYG48_08060 or rqi:C1M55_30485 or rha:RHA1_ro03318 or tbh:Tbon_11270 or dru:Desru_3401 or noz:DMB37_18295

30. Acetyl-Coa:Glycine C-Acetyltransferase, EC 2.3.1.29
   Acetyl-CoA + Glycine ⇌ L-2-Amino-acetoacetate + CoA  (cytosol)
   Genes: mste:MSTE_03395

31. L-Amino Acid Oxidase, EC 1.4.3.19, 1.4.3.2, 1.4.3.3
   H2O + O2 + Glycine → NH3 + H2O2 + Glyoxalate  (cytosol)
   Genes: nah:F5544_20745

32. D-Serine Ammonia-Lyase, EC 4.3.1.18
   D-Serine → NH3 + Pyruvate  (cytosol)
   Genes: reb:XU06_04685

33. ATP:L-homoserine O-phosphotransferase, EC 2.7.1.39
   ATP + L-Homoserine → ADP + H+ + O-Phospho-L-homoserine  (cytosol)
   Genes: noz:DMB37_27110

34. O-Phospho-L-homoserine phospho-lyase (adding water), EC 4.2.3.1, 4.2.99.2
   O-Phospho-L-homoserine + H2O → Phosphate + L-Threonine  (cytosol)
   Genes: nad:NCTC11293_01935

35. L-serine dehydratase, EC 4.3.1.19
   L-Threonine → NH3 + 2-Oxobutyrate  (cytosol)
   Genes: noz:DMB37_12605 or noz:DMB37_33695 or noz:DMB37_32575 or noz:DMB37_29275

Genes: neo:CYG48_08060, rqi:C1M55_30485, rha:RHA1_ro03318, tbh:Tbon_11270, dru:Desru_3401, noz:DMB37_18295, nfa:NFA_52800, req:REQ_43370, noz:DMB37_10640, nbr:O3I_025730, nod:FOH10_20470, roa:Pd630_LPD05929, nfa:NFA_27860, nfa:NFA_26430, noz:DMB37_27810, cfn:CFAL_02435, mamo:A6B35_32655, nbr:O3I_001615, plap:EAO79_03370, bjp:RN69_38485, nge:Natgr_2463, star:G3545_24405, azc:AZC_1184, sno:Snov_3030, hdi:HDIA_4710, snj:A7E77_00810, amn:RAM_21720, bbar:RHAL1_02307, mphl:MPHLCCUG_03023, anc:GBB76_09075, aua:M673_09335, noz:DMB37_39550, pbo:PACID_31230, htq:FRZ44_08400, noz:DMB37_12605, noz:DMB37_33695, noz:DMB37_32575, noz:DMB37_29275, ssyi:EKG83_05825, nbr:O3I_032180, noz:DMB37_22695, kci:CKCE_0405, rha:RHA1_ro00594, ncy:NOCYR_4658, nfa:NFA_48320, nad:NCTC11293_01935, ncy:NOCYR_3535, nbr:O3I_012415, nbr:O3I_012420, nbr:O3I_025725, mste:MSTE_03395, reb:XU06_04685, ncy:NOCYR_0663, nfr:ERS450000_02821, nbr:O3I_025735, daa:AKL17_0185, noz:DMB37_05135, htr:EPV75_09235, nde:NIDE1059, noz:DMB37_31905, nah:F5544_20745, nfr:ERS450000_03063, noz:DMB37_27110, aji:C0Z10_10315, nah:F5544_38415

Subsystem: Glycine, serine and threonine metabolism